Glycerolipid metabolism in Roseovarius indicus B108
Subsystem of EMBL GEMs Roseovarius indicus B108, a genome-scale metabolic model of Roseovarius indicus B108. It holds 3 reactions and 3 genes.
The model file names no subsystems; reactions are grouped by the subsystem or pathway that their identifiers have in BiGG, VMH, KEGG or MetaCyc, so a group may be only a fragment of its pathway.

1. Alcohol dehydrogenase  glycerol  NADP (ALCD19y), EC 1.1.1.72
   D-Glyceraldehyde + H+ + NADPH => Glycerol + NADP+  (cytosol)
   Genes: RIdsm_RS17555

2. Dihydroxyacetone kinase (DHAK), EC 2.7.1.29
   ATP + Dihydroxyacetone => ADP + Dihydroxyacetone phosphate + H+  (cytosol)
   Genes: RIdsm_RS21820

3. D-Glyceraldehyde dehydrogenase (GLYALDDr), EC 1.2.1.3
   D-Glyceraldehyde + H2O + NAD+ => (R)-Glycerate + 2 H+ + NADH  (cytosol)
   Genes: RIdsm_RS05460